Starch and sucrose metabolism in Eubacterium desmolans ATCC 43058
Subsystem of AGORA2 Eubacterium desmolans ATCC 43058, a genome-scale metabolic model of Eubacterium desmolans ATCC 43058, version 2.01. It holds 9 reactions and 8 genes.

reaction | equation | compartment | EC | gene rule | PMID
Amylomaltase (maltotriose) | Maltose + maltotriose → D-glucose + Maltotetraose | cytosol | 2.4.1.25 | g.241166.CDS.2391 | -
Amylomaltase (maltotetraose) | Maltose + Maltotetraose → D-glucose + maltopentaose | cytosol | 2.4.1.25 | g.241166.CDS.2391 | -
Amylomaltase (maltopentaose) | Maltose + maltopentaose → D-glucose + Maltohexaose | cytosol | 2.4.1.25 | g.241166.CDS.2391 | -
Amylomaltase (maltohexaose) | Maltose + Maltohexaose → D-glucose + maltoheptaose | cytosol | 2.4.1.25 | g.241166.CDS.2391 | -
glycogen synthase (ADPGlc) | ADP alpha-D-glucoside(2-) → ADP + Glycogen + H+ | cytosol | 2.4.1.21 | g.241166.CDS.1832 | -
glycogen phosphorylase | Glycogen + phosphate → D-Glucose 1-phosphate | cytosol | - | g.241166.CDS.1711 | -
3 phospho D glyceroyl phosphate alpha D glucose 1 phosphate 6 phosphotransferase | 3-Phospho-D-glyceroyl phosphate + D-Glucose 1-phosphate ⇌ 3-Phospho-D-glycerate + Alpha-D-Glucose 1,6-bisphosphate | cytosol | - | g.241166.CDS.369 or g.241166.CDS.1268 or g.241166.CDS.359 | -
Glucose-1-phosphate cytidylyltransferase (EC 2.7.7.33) | CTP + D-Glucose 1-phosphate + H+ ⇌ CDPglucose + Diphosphate | cytosol | 2.7.7.33 | g.241166.CDS.1473 | -
maltose-6-phosphate hydrolase | H2O + Maltose 6-phosphate → D-Glucose 6-phosphate + D-glucose | cytosol | 3.2.1.122 | g.241166.CDS.1334 | -